Non-homologous end-joining - Sinorhizobium sp. CCBAU 05631
KEGG pathway sino03450
Organism: Sinorhizobium sp. CCBAU 05631 (Prokaryotes > Bacteria > Alphaproteobacteria > Sinorhizobium)
Derived from the reference map by orthology, which does not show that the pathway is active here.
Class: Genetic Information Processing > Replication and repair

[Genes]
* SS05631_b61190: Ku domain protein [K10979]
* SS05631_b61220: Ku domain protein [K10979]
* SS05631_b54230: Ku domain protein [K10979]
* SS05631_c31880: ATP-dependent DNA ligase [K01971; EC 6.5.1.1]
* SS05631_b52860: ATP-dependent DNA ligase clustered with Ku protein, LigD [K01971; EC 6.5.1.1]
* SS05631_b52900: ATP-dependent DNA ligase clustered with Ku protein, LigD [K01971; EC 6.5.1.1]
* SS05631_b61200: ATP-dependent DNA ligase clustered with Ku protein, LigD [K01971; EC 6.5.1.1]
* SS05631_a43700: ATP-dependent DNA ligase clustered with Ku protein, LigD [K01971; EC 6.5.1.1]
* SS05631_c14260: ATP-dependent DNA ligase clustered with Ku protein, LigD [K01971; EC 6.5.1.1]
* SS05631_d65450: ATP-dependent DNA ligase clustered with Ku protein, LigD [K01971; EC 6.5.1.1]
* SS05631_c31870: ATP-dependent DNA ligase [K01971; EC 6.5.1.1]
